Creatine biosynthesis in Alectoria fallacina

Class: Amine and polyamine biosynthesis. Proteins placed by automatic annotation (unreviewed entries).

Other members. Genes: ALECFALPRED_010516 (A0A8H3PKW0)
